Organism: Vagococcus humatus. Proteins placed by automatic annotation (unreviewed entries).

Sub-pathway: AMP from ADP
Step 1 of 1: adenylate kinase (EC 2.7.4.3). Genes: adk (C7P63_09730, A0A3R9YBR8)
  AMP + ATP = 2 ADP [RHEA:12973]

Sub-pathway: AMP from adenine
Step 1 of 1: adenine phosphoribosyltransferase (EC 2.4.2.7). Genes: apt (C7P63_03100, A0A3R9ZXM1)
  AMP + diphosphate = 5-phospho-alpha-D-ribose 1-diphosphate + adenine [RHEA:16609]

Pathway: AMP biosynthesis via salvage pathway (purine metabolism) in Vagococcus humatus.
